KDO(2)-lipid A biosynthesis in Alkalidesulfovibrio alkalitolerans DSM 16529

Class: Glycolipid biosynthesis. Proteins placed by automatic annotation (unreviewed entries).

Other members. Genes: acpP (dsat_0463, S7T7D2)
